Polypeptide chain elongation in Solimonas aquatica

Class: Protein biosynthesis. Proteins placed by automatic annotation (unreviewed entries).

Other members. Genes: efp (SAMN04488038_10126, A0A1H8ZFM9)
